Organism: Hondaea fermentalgiana. Proteins placed by automatic annotation (unreviewed entries).

Sub-pathway: xanthine from guanine
Step 1 of 1: guanine deaminase (EC 3.5.4.3). Genes: FCC1311_086052 (A0A2R5GNC4)
  guanine + H2O + H(+) = xanthine + NH4(+) [RHEA:14665]

Pathway: guanine degradation (purine metabolism) in Hondaea fermentalgiana.
